Poly-(R)-3-hydroxybutanoate biosynthesis in Thiocapsa marina 5811

Class: Biopolymer metabolism. Proteins placed by automatic annotation (unreviewed entries).

Other members. Genes: ThimaDRAFT_4004 (F9UGF1), ThimaDRAFT_4005 (F9UGF2)
